Biosynthesis of unsaturated fatty acids in Mycobacterium celatum
Subsystem of 28045.6 (emmamglass/ProbioticsAndWomensHealth), a genome-scale metabolic model of Mycobacterium celatum. It holds 5 reactions and 36 genes.
The model file names no subsystems; reactions are grouped by the subsystem or pathway that their identifiers have in BiGG, VMH, KEGG or MetaCyc, so a group may be only a fragment of its pathway.
Identifiers like sma:SAVERM_7259 are KEGG genes, often of other species, which seem to stand in for this genome's matching genes.

reaction | equation | compartment | EC | gene rule | PMID
rxn07573 | 3-Oxostearoyl-CoA + NADPH + H+ <-> 3-Hydroxystearoyl-CoA + NADP | cytosol | 1.1.1.- | sma:SAVERM_7259 or mxe:MYXE_16800 or cohn:KCTCHS21_61360 or mjd:JDM601_3595 or mxe:MYXE_16950 or dwd:DSCW_59070 or mnv:MNVI_06170 or pko:PKOR_18575 or plh:VT85_12075 or aef:GEV26_09425 or mnv:MNVI_09780 or mthn:4412656_03540 or bja:bll1230 or rer:RER_51740 or brw:GOP56_10450 or svc:STVA_00600 or amd:AMED_4941 or sacg:FDZ84_06455 or cthm:CFE_0983 or erz:ER308_18280 or dwd:DSCW_59060 or mnv:MNVI_12400 or mid:MIP_01089 or cug:C1N91_05710 or mno:Mnod_3437 or pdq:CL55_00002190 or rgu:A4W93_01905 or mkn:MKAN_15770 or hqi:H9L05_06265 or mxe:MYXE_46200 or ndk:I601_0570 or pyg:AWM70_19180 or lfa:LFA_3654 | -
rxn07725 | (6Z,9Z,12Z,15Z,18Z,21Z)-3-Hydroxytetracosahexa-6,9,12,15,18,21- enoyl-CoA <-> (2E,6Z,9Z,12Z,15Z,18Z,21Z)-Tetracosahepta-2,6,9,12,15,18,21-enoyl- CoA + H2O | cytosol | 4.2.1.- | mhad:B586_05760 | -
rxn07724 | (2E,6Z,9Z,12Z,15Z,18Z,21Z)-Tetracosahepta-2,6,9,12,15,18,21-enoyl- CoA + FADH2 -> (6Z,9Z,12Z,15Z,18Z,21Z)-Tetracosahexaenoyl-CoA + FAD | cytosol | 1.3.3.6 | mnv:MNVI_00420 or cdo:CDOO_09020 | -
rxn07741 | (6Z,9Z,12Z,15Z,18Z)-3-Hydroxytetracosapenta-6,9,12,15,18-enoyl-CoA <-> (2E,6Z,9Z,12Z,15Z,18Z)-Tetracosahexa-2,6,9,12,15,18-enoyl-CoA + H2O | cytosol | 4.2.1.- | mhad:B586_05760 | -
rxn07740 | (2E,6Z,9Z,12Z,15Z,18Z)-Tetracosahexa-2,6,9,12,15,18-enoyl-CoA + FADH2 -> (6Z,9Z,12Z,15Z,18Z)-Tetracosapentaenoyl-CoA + FAD | cytosol | 1.3.3.6 | mnv:MNVI_00420 or cdo:CDOO_09020 | -

Genes: sma:SAVERM_7259, mxe:MYXE_16800, cohn:KCTCHS21_61360, mjd:JDM601_3595, mxe:MYXE_16950, dwd:DSCW_59070, mnv:MNVI_06170, pko:PKOR_18575, plh:VT85_12075, aef:GEV26_09425, mnv:MNVI_09780, mthn:4412656_03540, bja:bll1230, rer:RER_51740, brw:GOP56_10450, svc:STVA_00600, amd:AMED_4941, sacg:FDZ84_06455, cthm:CFE_0983, erz:ER308_18280, dwd:DSCW_59060, mnv:MNVI_12400, mid:MIP_01089, cug:C1N91_05710, mno:Mnod_3437, pdq:CL55_00002190, rgu:A4W93_01905, mkn:MKAN_15770, hqi:H9L05_06265, mxe:MYXE_46200, ndk:I601_0570, pyg:AWM70_19180, lfa:LFA_3654, mhad:B586_05760, mnv:MNVI_00420, cdo:CDOO_09020